Urate degradation in Streptomyces alboniger

Class: Purine metabolism. Proteins placed by automatic annotation (unreviewed entries).

Sub-pathway: (S)-allantoin from urate
Step 1 of 3: factor independent urate hydroxylase (EC 1.7.3.3). Genes: pucL (CP975_29065, A0A5J6HPE2)
  urate + O2 + H2O = 5-hydroxyisourate + H2O2 [RHEA:21368]
